Ubiquinone biosynthesis in Desulfobacter latus

Class: Cofactor biosynthesis. Proteins placed by automatic annotation (unreviewed entries).

Member: demethylmenaquinone methyltransferase (EC 2.1.1.163). Genes: ubiE (HXW94_07985, A0A850T6E3)
  a 2-demethylmenaquinol + S-adenosyl-L-methionine = a menaquinol + S-adenosyl-L-homocysteine + H(+) [RHEA:42640]
